Clusters of the STRING functional association network
Organism: Calidris pugnax
Each line gives the genes, then the name.

ENSCPUP00000002111 (annotation not available); NKX3-2 (NK3 homeobox 2); OSR2 (Odd-skipped related transciption factor 2); BARX1 (BARX homeobox 1); FOXF1 (Forkhead box F1); PITX2 (Paired like homeodomain 2) -> Mixed, incl. Middle ear morphogenesis, and Subthalamus development
OLIG3 (Oligodendrocyte transcription factor 3); PLP1 (Proteolipid protein 1); MBP (Myelin basic protein); SOX8 (SRY-box transcription factor 8); OLIG2 (Oligodendrocyte transcription factor 2); CNP (2',3'-cyclic nucleotide 3' phosphodiesterase); WT1 (WT1 transcription factor) -> Mixed, incl. Oligodendrocyte cell fate commitment, and Citrullination
C5orf30 (Chromosome unknown open reading frame, human C5orf30); ENSCPUP00000001206 (annotation not available); ETV6 (ETS variant transcription factor 6); TPP1 (Tripeptidyl-peptidase 1-like); ELK3 (ETS transcription factor ELK3); CPZ (Carboxypeptidase Z); SRF (Serum response factor); NRF1 (Nuclear respiratory factor 1); PAX5 (Paired box 5); SPIC (Spi-C transcription factor); ETV7 (ETS variant transcription factor 7); CLN8 (CLN8 transmembrane ER and ERGIC protein); PPRC1 (PPARG related coactivator 1); ZNF821 (Zinc finger protein 821); CRAMP1 (Cramped chromatin regulator homolog 1); ETV1 (ETS variant transcription factor 1); ELF1 (E74 like ETS transcription factor 1); ELF2 (E74 like ETS transcription factor 2); ETS2 (ETS proto-oncogene 2, transcription factor); ERG (ETS transcription factor ERG); RUNX1 (RUNX family transcription factor 1); GABPA (GA binding protein transcription factor subunit alpha); ETV5 (ETS variant transcription factor 5); PAX2 (Paired box 2); ELK4 (ETS transcription factor ELK4); C1orf116 (Chromosome unknown open reading frame, human C1orf116); ETV4 (ETS variant transcription factor 4); MPEG1 (Macrophage expressed 1); FLI1 (Fli-1 proto-oncogene, ETS transcription factor); ETS1 (Transforming protein p68/c-ets-1); RUNX3 (RUNX family transcription factor 3); NKX3-1 (NK3 homeobox 1); CLN5 (CLN5 intracellular trafficking protein); ELF3 (E74 like ETS transcription factor 3); SPDEF (SAM pointed domain containing ETS transcription factor); GABPB1 (GA binding protein transcription factor subunit beta 1); STK40 (Serine/threonine kinase 40); EHF (ETS homologous factor) -> Mixed, incl. Erythroblast transformation specific domain, and Transcriptional activation of mitochondrial biogenesis
ENSCPUP00000001206 (annotation not available); ETV6 (ETS variant transcription factor 6); TPP1 (Tripeptidyl-peptidase 1-like); ELK3 (ETS transcription factor ELK3); SRF (Serum response factor); NRF1 (Nuclear respiratory factor 1); PAX5 (Paired box 5); ETV7 (ETS variant transcription factor 7); CLN8 (CLN8 transmembrane ER and ERGIC protein); PPRC1 (PPARG related coactivator 1); ZNF821 (Zinc finger protein 821); CRAMP1 (Cramped chromatin regulator homolog 1); ETV1 (ETS variant transcription factor 1); ELF1 (E74 like ETS transcription factor 1); ELF2 (E74 like ETS transcription factor 2); ETS2 (ETS proto-oncogene 2, transcription factor); ERG (ETS transcription factor ERG); RUNX1 (RUNX family transcription factor 1); GABPA (GA binding protein transcription factor subunit alpha); ETV5 (ETS variant transcription factor 5); PAX2 (Paired box 2); ELK4 (ETS transcription factor ELK4); ETV4 (ETS variant transcription factor 4); FLI1 (Fli-1 proto-oncogene, ETS transcription factor); ETS1 (Transforming protein p68/c-ets-1); RUNX3 (RUNX family transcription factor 3); CLN5 (CLN5 intracellular trafficking protein); ELF3 (E74 like ETS transcription factor 3); GABPB1 (GA binding protein transcription factor subunit beta 1); STK40 (Serine/threonine kinase 40); EHF (ETS homologous factor) -> Mixed, incl. Erythroblast transformation specific domain, and Paired-box protein 2 C terminal
ENSCPUP00000001206 (annotation not available); ETV6 (ETS variant transcription factor 6); ELK3 (ETS transcription factor ELK3); SRF (Serum response factor); PAX5 (Paired box 5); ETV7 (ETS variant transcription factor 7); ZNF821 (Zinc finger protein 821); CRAMP1 (Cramped chromatin regulator homolog 1); ETV1 (ETS variant transcription factor 1); ELF1 (E74 like ETS transcription factor 1); ELF2 (E74 like ETS transcription factor 2); ETS2 (ETS proto-oncogene 2, transcription factor); ERG (ETS transcription factor ERG); RUNX1 (RUNX family transcription factor 1); ETV5 (ETS variant transcription factor 5); PAX2 (Paired box 2); ELK4 (ETS transcription factor ELK4); ETV4 (ETS variant transcription factor 4); ETS1 (Transforming protein p68/c-ets-1); RUNX3 (RUNX family transcription factor 3); ELF3 (E74 like ETS transcription factor 3); STK40 (Serine/threonine kinase 40); EHF (ETS homologous factor) -> Erythroblast transformation specific domain, and Paired-box protein 2 C terminal
ENSCPUP00000001206 (annotation not available); ETV6 (ETS variant transcription factor 6); ELK3 (ETS transcription factor ELK3); SRF (Serum response factor); PAX5 (Paired box 5); ETV7 (ETS variant transcription factor 7); CRAMP1 (Cramped chromatin regulator homolog 1); ELF2 (E74 like ETS transcription factor 2); ETS2 (ETS proto-oncogene 2, transcription factor); ERG (ETS transcription factor ERG); RUNX1 (RUNX family transcription factor 1); PAX2 (Paired box 2); ELK4 (ETS transcription factor ELK4); ETV4 (ETS variant transcription factor 4); ETS1 (Transforming protein p68/c-ets-1); RUNX3 (RUNX family transcription factor 3); EHF (ETS homologous factor) -> Erythroblast transformation specific domain, and Paired-box protein 2 C terminal
ELK3 (ETS transcription factor ELK3); SRF (Serum response factor); PAX5 (Paired box 5); CRAMP1 (Cramped chromatin regulator homolog 1); ELF2 (E74 like ETS transcription factor 2); ETS2 (ETS proto-oncogene 2, transcription factor); ERG (ETS transcription factor ERG); RUNX1 (RUNX family transcription factor 1); PAX2 (Paired box 2); ELK4 (ETS transcription factor ELK4); ETS1 (Transforming protein p68/c-ets-1); RUNX3 (RUNX family transcription factor 3) -> Erythroblast transformation specific domain, and Paired-box protein 2 C terminal
ELK3 (ETS transcription factor ELK3); SRF (Serum response factor); PAX5 (Paired box 5); ETS2 (ETS proto-oncogene 2, transcription factor); RUNX1 (RUNX family transcription factor 1); ELK4 (ETS transcription factor ELK4) -> Mixed, incl. Primitive streak formation, and Paired-box protein 2 C terminal
C5orf30 (Chromosome unknown open reading frame, human C5orf30); CPZ (Carboxypeptidase Z); SPIC (Spi-C transcription factor); C1orf116 (Chromosome unknown open reading frame, human C1orf116); MPEG1 (Macrophage expressed 1); NKX3-1 (NK3 homeobox 1); SPDEF (SAM pointed domain containing ETS transcription factor) -> Mixed, incl. Modulation of process of another organism, and Specifically androgen-regulated gene protein
SREBF2 (Sterol regulatory element binding transcription factor 2); NPC2 (NPC intracellular cholesterol transporter 2); NKX2-8 (NK2 homeobox 8); MXI1 (MAX interactor 1, dimerization protein); ENSCPUP00000006145 (annotation not available); ENSCPUP00000006149 (annotation not available); TBX19 (T-box transcription factor 19); SNAI1 (Snail family transcriptional repressor 1); TBX10 (T-box transcription factor 10); MAX (MYC associated factor X); CHAF1A (Chromatin assembly factor 1 subunit A); MLXIP (MLX interacting protein); MXD4 (MAX dimerization protein 4); PPARGC1B (PPARG coactivator 1 beta); WDR73 (WD repeat domain 73); MXD3 (MAX dimerization protein 3); ETV3 (ETS variant transcription factor 3); MYC (MYC proto-oncogene, bHLH transcription factor); NPC1 (NPC intracellular cholesterol transporter 1); ENSCPUP00000015035 (annotation not available); SREBF1 (Sterol regulatory element binding transcription factor 1); EOMES (Eomesodermin); MLXIPL (MLX interacting protein like); MXD1 (MAX dimerization protein 1); TBX2 (T-box transcription factor 2); TBXT (T-box transcription factor T); CHAF1B (Chromatin assembly factor 1 subunit B); MNT (MAX network transcriptional repressor); TBX5 (T-box transcription factor 5); ENSCPUP00000019428 (annotation not available); MLX (MAX dimerization protein MLX); INSIG2 (Insulin induced gene 2); ENSCPUP00000023924 (annotation not available); ENSCPUP00000024258 (annotation not available); MYCL (MYCL proto-oncogene, bHLH transcription factor); SCAP (SREBF chaperone); ENSCPUP00000028113 (annotation not available); INSIG1 (Insulin induced gene 1) -> Mixed, incl. SREBP signaling pathway, and Domain first found  in the mice T locus (Brachyury) protein
SREBF2 (Sterol regulatory element binding transcription factor 2); MXI1 (MAX interactor 1, dimerization protein); ENSCPUP00000006145 (annotation not available); ENSCPUP00000006149 (annotation not available); TBX19 (T-box transcription factor 19); SNAI1 (Snail family transcriptional repressor 1); TBX10 (T-box transcription factor 10); MAX (MYC associated factor X); MLXIP (MLX interacting protein); MXD4 (MAX dimerization protein 4); PPARGC1B (PPARG coactivator 1 beta); MXD3 (MAX dimerization protein 3); ETV3 (ETS variant transcription factor 3); MYC (MYC proto-oncogene, bHLH transcription factor); ENSCPUP00000015035 (annotation not available); EOMES (Eomesodermin); MLXIPL (MLX interacting protein like); MXD1 (MAX dimerization protein 1); TBXT (T-box transcription factor T); MNT (MAX network transcriptional repressor); TBX5 (T-box transcription factor 5); ENSCPUP00000019428 (annotation not available); MLX (MAX dimerization protein MLX); ENSCPUP00000023924 (annotation not available); MYCL (MYCL proto-oncogene, bHLH transcription factor) -> Mixed, incl. Myc amino-terminal region, and Domain first found  in the mice T locus (Brachyury) protein
SREBF2 (Sterol regulatory element binding transcription factor 2); MXI1 (MAX interactor 1, dimerization protein); ENSCPUP00000006145 (annotation not available); ENSCPUP00000006149 (annotation not available); MAX (MYC associated factor X); MLXIP (MLX interacting protein); MXD4 (MAX dimerization protein 4); PPARGC1B (PPARG coactivator 1 beta); ETV3 (ETS variant transcription factor 3); MYC (MYC proto-oncogene, bHLH transcription factor); MLXIPL (MLX interacting protein like); MXD1 (MAX dimerization protein 1); MNT (MAX network transcriptional repressor); MLX (MAX dimerization protein MLX); ENSCPUP00000023924 (annotation not available) -> Mixed, incl. Myc amino-terminal region, and ChREBP activates metabolic gene expression
MAX (MYC associated factor X); ETV3 (ETS variant transcription factor 3); MYC (MYC proto-oncogene, bHLH transcription factor); MXD1 (MAX dimerization protein 1); ENSCPUP00000023924 (annotation not available) -> Mixed, incl. Positive regulation of DNA methylation, and Oncogene Induced Senescence
SREBF2 (Sterol regulatory element binding transcription factor 2); MXI1 (MAX interactor 1, dimerization protein); MLXIP (MLX interacting protein); PPARGC1B (PPARG coactivator 1 beta); MLXIPL (MLX interacting protein like); MLX (MAX dimerization protein MLX) -> Mixed, incl. PKA-mediated phosphorylation of key metabolic factors, and Bone trabecula formation
TBX19 (T-box transcription factor 19); SNAI1 (Snail family transcriptional repressor 1); ENSCPUP00000015035 (annotation not available); EOMES (Eomesodermin); TBXT (T-box transcription factor T) -> Mixed, incl. Endodermal cell fate specification, and Regulation of vitamin D biosynthetic process
ENSCPUP00000001231 (annotation not available); CNN3 (Calponin 3); CNN2 (Calponin 2); ENSCPUP00000012836 (annotation not available); CALB2 (Calbindin 2) -> Calponin family repeat, and Tubulin/FtsZ family, GTPase domain
NPC2 (NPC intracellular cholesterol transporter 2); NPC1 (NPC intracellular cholesterol transporter 1); SREBF1 (Sterol regulatory element binding transcription factor 1); SCAP (SREBF chaperone); INSIG1 (Insulin induced gene 1) -> SREBP signaling pathway, and Domain involved in innate immunity and lipid metabolism.
LHX9 (LIM homeobox 9); HAND1 (Heart and neural crest derivatives expressed 1); LOC106895482 (Homeobox protein ARX-like); LMO2 (Rhombotin-2-like); ALX1 (ALX homeobox 1); ENSCPUP00000004272 (annotation not available); LMO4 (LIM domain only 4); ENSCPUP00000006135 (annotation not available); UNCX (UNC homeobox); RAX (Retina and anterior neural fold homeobox); TCF15 (Transcription factor 15); ENSCPUP00000009196 (annotation not available); ZFPM2 (Zinc finger protein, FOG family member 2); NKX2-5 (NK2 homeobox 5); GATA5 (GATA binding protein 5); SCX (Scleraxis bHLH transcription factor); LOC106886918 (LIM homeobox transcription factor 1-alpha-like); ENSCPUP00000012226 (annotation not available); ARX (Aristaless related homeobox); GATA4 (GATA binding protein 4); GATA6 (GATA binding protein 6); HAND2 (Heart and neural crest derivatives expressed 2); LOC106894171 (Mesoderm posterior protein 1-like); ENSCPUP00000013404 (annotation not available); ZFPM1 (Zinc finger protein, FOG family member 1); HOPX (HOP homeobox); LDB1 (LIM domain binding 1); TLX1 (T cell leukemia homeobox 1); TWIST1 (Twist family bHLH transcription factor 1); TBX4 (T-box transcription factor 4); SSBP3 (Single stranded DNA binding protein 3); TAL1 (TAL bHLH transcription factor 1, erythroid differentiation factor); ASCL3 (Achaete-scute family bHLH transcription factor 3); LHX5 (LIM homeobox 5); ENSCPUP00000019582 (annotation not available); BARHL1 (BarH like homeobox 1); SSBP2 (Single stranded DNA binding protein 2); GATA3 (GATA binding protein 3); HINFP (Histone H4 transcription factor); OTP (Orthopedia homeobox); ISL2 (ISL LIM homeobox 2); LHX3 (LIM homeobox 3); ISL1 (ISL LIM homeobox 1); ISX (Intestine specific homeobox); LHX6 (LIM homeobox 6); LHX2 (LIM homeobox 2); LMX1B (LIM homeobox transcription factor 1 beta); GATA2 (GATA binding protein 2); LHX4 (LIM homeobox 4); LMO1 (LIM domain only 1); TBX22 (T-box transcription factor 22); LDB2 (LIM domain binding 2); HMX3 (H6 family homeobox 3); LMO3 (LIM domain only 3); ALX3 (ALX homeobox 3); LOC106888832 (LIM homeobox transcription factor 1-alpha-like); PRRX1 (Paired related homeobox 1) -> Mixed, incl. LIM domain, and Cardiac ventricle formation
LHX9 (LIM homeobox 9); HAND1 (Heart and neural crest derivatives expressed 1); LMO2 (Rhombotin-2-like); ALX1 (ALX homeobox 1); ENSCPUP00000004272 (annotation not available); LMO4 (LIM domain only 4); UNCX (UNC homeobox); RAX (Retina and anterior neural fold homeobox); TCF15 (Transcription factor 15); ENSCPUP00000009196 (annotation not available); ZFPM2 (Zinc finger protein, FOG family member 2); NKX2-5 (NK2 homeobox 5); GATA5 (GATA binding protein 5); SCX (Scleraxis bHLH transcription factor); LOC106886918 (LIM homeobox transcription factor 1-alpha-like); ENSCPUP00000012226 (annotation not available); GATA4 (GATA binding protein 4); GATA6 (GATA binding protein 6); HAND2 (Heart and neural crest derivatives expressed 2); LOC106894171 (Mesoderm posterior protein 1-like); ENSCPUP00000013404 (annotation not available); ZFPM1 (Zinc finger protein, FOG family member 1); HOPX (HOP homeobox); LDB1 (LIM domain binding 1); TWIST1 (Twist family bHLH transcription factor 1); TBX4 (T-box transcription factor 4); SSBP3 (Single stranded DNA binding protein 3); TAL1 (TAL bHLH transcription factor 1, erythroid differentiation factor); ASCL3 (Achaete-scute family bHLH transcription factor 3); ENSCPUP00000019582 (annotation not available); SSBP2 (Single stranded DNA binding protein 2); GATA3 (GATA binding protein 3); HINFP (Histone H4 transcription factor); OTP (Orthopedia homeobox); ISL2 (ISL LIM homeobox 2); LHX3 (LIM homeobox 3); ISL1 (ISL LIM homeobox 1); ISX (Intestine specific homeobox); LHX6 (LIM homeobox 6); LHX2 (LIM homeobox 2); LMX1B (LIM homeobox transcription factor 1 beta); GATA2 (GATA binding protein 2); LHX4 (LIM homeobox 4); LMO1 (LIM domain only 1); LDB2 (LIM domain binding 2); HMX3 (H6 family homeobox 3); LMO3 (LIM domain only 3); ALX3 (ALX homeobox 3); LOC106888832 (LIM homeobox transcription factor 1-alpha-like) -> Mixed, incl. LIM domain, and Cardiac ventricle formation
LHX9 (LIM homeobox 9); HAND1 (Heart and neural crest derivatives expressed 1); LMO2 (Rhombotin-2-like); LMO4 (LIM domain only 4); UNCX (UNC homeobox); ENSCPUP00000009196 (annotation not available); ZFPM2 (Zinc finger protein, FOG family member 2); NKX2-5 (NK2 homeobox 5); GATA5 (GATA binding protein 5); LOC106886918 (LIM homeobox transcription factor 1-alpha-like); ENSCPUP00000012226 (annotation not available); GATA4 (GATA binding protein 4); GATA6 (GATA binding protein 6); HAND2 (Heart and neural crest derivatives expressed 2); LOC106894171 (Mesoderm posterior protein 1-like); ENSCPUP00000013404 (annotation not available); ZFPM1 (Zinc finger protein, FOG family member 1); HOPX (HOP homeobox); LDB1 (LIM domain binding 1); TWIST1 (Twist family bHLH transcription factor 1); TBX4 (T-box transcription factor 4); SSBP3 (Single stranded DNA binding protein 3); TAL1 (TAL bHLH transcription factor 1, erythroid differentiation factor); ASCL3 (Achaete-scute family bHLH transcription factor 3); ENSCPUP00000019582 (annotation not available); SSBP2 (Single stranded DNA binding protein 2); GATA3 (GATA binding protein 3); OTP (Orthopedia homeobox); ISL2 (ISL LIM homeobox 2); LHX3 (LIM homeobox 3); ISL1 (ISL LIM homeobox 1); ISX (Intestine specific homeobox); LHX2 (LIM homeobox 2); LMX1B (LIM homeobox transcription factor 1 beta); GATA2 (GATA binding protein 2); LHX4 (LIM homeobox 4); LMO1 (LIM domain only 1); LDB2 (LIM domain binding 2); LMO3 (LIM domain only 3); ALX3 (ALX homeobox 3) -> Mixed, incl. LIM domain, and Cardiac ventricle formation
LHX9 (LIM homeobox 9); HAND1 (Heart and neural crest derivatives expressed 1); LMO2 (Rhombotin-2-like); LMO4 (LIM domain only 4); ZFPM2 (Zinc finger protein, FOG family member 2); NKX2-5 (NK2 homeobox 5); GATA5 (GATA binding protein 5); LOC106886918 (LIM homeobox transcription factor 1-alpha-like); ENSCPUP00000012226 (annotation not available); GATA4 (GATA binding protein 4); GATA6 (GATA binding protein 6); HAND2 (Heart and neural crest derivatives expressed 2); LOC106894171 (Mesoderm posterior protein 1-like); ENSCPUP00000013404 (annotation not available); ZFPM1 (Zinc finger protein, FOG family member 1); LDB1 (LIM domain binding 1); TWIST1 (Twist family bHLH transcription factor 1); TBX4 (T-box transcription factor 4); SSBP3 (Single stranded DNA binding protein 3); TAL1 (TAL bHLH transcription factor 1, erythroid differentiation factor); ENSCPUP00000019582 (annotation not available); SSBP2 (Single stranded DNA binding protein 2); GATA3 (GATA binding protein 3); ISL2 (ISL LIM homeobox 2); LHX3 (LIM homeobox 3); ISL1 (ISL LIM homeobox 1); ISX (Intestine specific homeobox); LHX2 (LIM homeobox 2); LMX1B (LIM homeobox transcription factor 1 beta); GATA2 (GATA binding protein 2); LHX4 (LIM homeobox 4); LMO1 (LIM domain only 1); LDB2 (LIM domain binding 2); LMO3 (LIM domain only 3); ALX3 (ALX homeobox 3) -> Mixed, incl. LIM domain, and Cardiac ventricle formation
LHX9 (LIM homeobox 9); HAND1 (Heart and neural crest derivatives expressed 1); LMO2 (Rhombotin-2-like); LMO4 (LIM domain only 4); ZFPM2 (Zinc finger protein, FOG family member 2); NKX2-5 (NK2 homeobox 5); GATA5 (GATA binding protein 5); ENSCPUP00000012226 (annotation not available); GATA4 (GATA binding protein 4); GATA6 (GATA binding protein 6); HAND2 (Heart and neural crest derivatives expressed 2); ZFPM1 (Zinc finger protein, FOG family member 1); LDB1 (LIM domain binding 1); TWIST1 (Twist family bHLH transcription factor 1); TBX4 (T-box transcription factor 4); SSBP3 (Single stranded DNA binding protein 3); TAL1 (TAL bHLH transcription factor 1, erythroid differentiation factor); SSBP2 (Single stranded DNA binding protein 2); GATA3 (GATA binding protein 3); ISL2 (ISL LIM homeobox 2); LHX3 (LIM homeobox 3); ISL1 (ISL LIM homeobox 1); LHX2 (LIM homeobox 2); GATA2 (GATA binding protein 2); LHX4 (LIM homeobox 4); LMO1 (LIM domain only 1); LDB2 (LIM domain binding 2); LMO3 (LIM domain only 3); ALX3 (ALX homeobox 3) -> Mixed, incl. RUNX1 regulates transcription of genes involved in differentiation of HSCs, and Regulation of expression of SLITs and ROBOs
LMO2 (Rhombotin-2-like); ZFPM2 (Zinc finger protein, FOG family member 2); NKX2-5 (NK2 homeobox 5); GATA5 (GATA binding protein 5); GATA4 (GATA binding protein 4); GATA6 (GATA binding protein 6); HAND2 (Heart and neural crest derivatives expressed 2); ZFPM1 (Zinc finger protein, FOG family member 1); LDB1 (LIM domain binding 1); TBX4 (T-box transcription factor 4); TAL1 (TAL bHLH transcription factor 1, erythroid differentiation factor); GATA3 (GATA binding protein 3); GATA2 (GATA binding protein 2); LMO3 (LIM domain only 3) -> Mixed, incl. Zinc finger binding to DNA consensus sequence [AT]GATA[AG], and Cardiac right ventricle morphogenesis
LMO2 (Rhombotin-2-like); ZFPM1 (Zinc finger protein, FOG family member 1); LDB1 (LIM domain binding 1); TAL1 (TAL bHLH transcription factor 1, erythroid differentiation factor); GATA3 (GATA binding protein 3); GATA2 (GATA binding protein 2) -> RUNX1 regulates transcription of genes involved in differentiation of HSCs
ZFPM2 (Zinc finger protein, FOG family member 2); NKX2-5 (NK2 homeobox 5); GATA4 (GATA binding protein 4); GATA6 (GATA binding protein 6); HAND2 (Heart and neural crest derivatives expressed 2); TBX4 (T-box transcription factor 4) -> GATA-type transcription activator, N-terminal , and Cardiac ventricle formation
LHX9 (LIM homeobox 9); ENSCPUP00000012226 (annotation not available); SSBP3 (Single stranded DNA binding protein 3); SSBP2 (Single stranded DNA binding protein 2); ISL2 (ISL LIM homeobox 2); LHX3 (LIM homeobox 3); ISL1 (ISL LIM homeobox 1); LHX2 (LIM homeobox 2); LHX4 (LIM homeobox 4); LMO1 (LIM domain only 1); LDB2 (LIM domain binding 2) -> Mixed, incl. Regulation of expression of SLITs and ROBOs, and Prolactin secreting cell differentiation
LHX9 (LIM homeobox 9); SSBP3 (Single stranded DNA binding protein 3); ISL1 (ISL LIM homeobox 1); LHX4 (LIM homeobox 4); LMO1 (LIM domain only 1); LDB2 (LIM domain binding 2) -> Mixed, incl. Regulation of expression of SLITs and ROBOs, and Prolactin secreting cell differentiation
UNCX (UNC homeobox); ENSCPUP00000009196 (annotation not available); HOPX (HOP homeobox); ASCL3 (Achaete-scute family bHLH transcription factor 3); OTP (Orthopedia homeobox) -> Mixed, incl. Hypothalamus cell differentiation, and Positive regulation of gap junction assembly
ENSCPUP00000004272 (annotation not available); HINFP (Histone H4 transcription factor); LHX6 (LIM homeobox 6); HMX3 (H6 family homeobox 3); LOC106888832 (LIM homeobox transcription factor 1-alpha-like) -> Mixed, incl. Regulation of transcription involved in G1/S transition of mitotic cell cycle, and Forebrain neuron development
LOC106895482 (Homeobox protein ARX-like); ENSCPUP00000006135 (annotation not available); ARX (Aristaless related homeobox); TLX1 (T cell leukemia homeobox 1); TBX22 (T-box transcription factor 22); PRRX1 (Paired related homeobox 1) -> GABAergic neuron differentiation, and Neuron fate determination
TCF21 (Transcription factor 21); TBX15 (T-box transcription factor 15); SHOX (Short stature homeobox); TBX18 (T-box transcription factor 18); SEMA3D (Semaphorin 3D); SHOX2 (Short stature homeobox 2) -> Mixed, incl. RNA polymerase II transcription repressor complex, and Glomerulus morphogenesis
MEF2A (Myocyte enhancer factor 2A); MYOD1 (Myogenic differentiation 1); ASCL2 (Achaete-scute family bHLH transcription factor 2); MYF5 (Myogenic factor 5); MYF6 (Myogenic factor 6); ID2 (Inhibitor of DNA binding 2); NEUROD4 (Neuronal differentiation 4); ID4 (Inhibitor of DNA binding 4, HLH protein); ENSCPUP00000008779 (annotation not available); ASCL1 (Achaete-scute family bHLH transcription factor 1); NEUROD2 (Neuronal differentiation 2); TCF24 (Transcription factor 24); CABIN1 (Calcineurin binding protein 1); TCF3 (Transcription factor 3); TCF4 (Transcription factor 4); ENSCPUP00000017890 (annotation not available); MEF2B (Myocyte enhancer factor 2B); TCF12 (Transcription factor 12); MYOG (Myogenin); ENSCPUP00000026820 (annotation not available); MEF2D (Myocyte enhancer factor 2D); MEF2C (Myocyte enhancer factor 2C) -> Myogenesis, and Neuronal helix-loop-helix transcription factor
MEF2A (Myocyte enhancer factor 2A); MYOD1 (Myogenic differentiation 1); MYF5 (Myogenic factor 5); MYF6 (Myogenic factor 6); CABIN1 (Calcineurin binding protein 1); TCF4 (Transcription factor 4); MEF2B (Myocyte enhancer factor 2B); TCF12 (Transcription factor 12); MYOG (Myogenin); ENSCPUP00000026820 (annotation not available); MEF2D (Myocyte enhancer factor 2D); MEF2C (Myocyte enhancer factor 2C) -> MADS, and Positive regulation of skeletal muscle fiber development
